Menaquinone biosynthesis in Rhodoferax koreensis

Class: Quinol/quinone metabolism. Proteins placed by automatic annotation (unreviewed entries).

Sub-pathway: menaquinol from 1,4-dihydroxy-2-naphthoate
Step 2 of 2: demethylmenaquinone methyltransferase (EC 2.1.1.163); 2-methoxy-6-polyprenyl-1,4-benzoquinol methylase (EC 2.1.1.201). Genes: ubiE (RD110_21295, A0A1P8K0A8)
  a 2-demethylmenaquinol + S-adenosyl-L-methionine = a menaquinol + S-adenosyl-L-homocysteine + H(+) [RHEA:42640]
  a 2-methoxy-6-(all-trans-polyprenyl)benzene-1,4-diol + S-adenosyl-L-methionine = a 5-methoxy-2-methyl-3-(all-trans-polyprenyl)benzene-1,4-diol + S-adenosyl-L-homocysteine + H(+) [RHEA:28286]
